# Protein modification > phosphorylation > protein serine/threonine phosphatase superfamily > PPP Fe-Zn-dependent phosphatase families > PP4-class phosphatase complex

Organism: Sequoiadendron giganteum
Source: MapMan bin assignment (PLAZA 5.0)

Protein modification > phosphorylation > protein serine/threonine phosphatase superfamily > PPP Fe-Zn-dependent phosphatase families > PP4-class phosphatase complex > regulatory component PP4R2L (1):
SEGI_01011

Protein modification > phosphorylation > protein serine/threonine phosphatase superfamily > PPP Fe-Zn-dependent phosphatase families > PP4-class phosphatase complex > regulatory component PP4R3 (2):
SEGI_35329, SEGI_37265

Identifier: 18.4.25.1.3
Parent bin: Protein modification > phosphorylation > protein serine/threonine phosphatase superfamily > PPP Fe-Zn-dependent phosphatase families
Child terms with annotated genes: Protein modification > phosphorylation > protein serine/threonine phosphatase superfamily > PPP Fe-Zn-dependent phosphatase families > PP4-class phosphatase complex > regulatory component PP4R2L (1); Protein modification > phosphorylation > protein serine/threonine phosphatase superfamily > PPP Fe-Zn-dependent phosphatase families > PP4-class phosphatase complex > regulatory component PP4R3 (2)
